Arginine and proline metabolism - Capnocytophaga leadbetteri
KEGG pathway clk00330
Organism: Capnocytophaga leadbetteri (Prokaryotes > Bacteria > Bacteroidota > Capnocytophaga)
Projected from a reference pathway through KEGG orthologs, so not all of it need apply to this organism.
Class: Metabolism > Amino acid metabolism

## Proline degradation, proline => glutamate (module M00970, complete in this genome)
1) L-Proline => (S)-1-Pyrroline-5-carboxylate. L-Proline + Quinone <=> (S)-1-Pyrroline-5-carboxylate + Hydroquinone (R01253, EC 1.5.5.2). Catalysed by proline dehydrogenase: CGC53_01990.
2) (S)-1-Pyrroline-5-carboxylate <=> L-Glutamate 5-semialdehyde. L-Glutamate 5-semialdehyde <=> (S)-1-Pyrroline-5-carboxylate + H2O (R03314). Non-enzymatic.
3) L-Glutamate 5-semialdehyde => L-Glutamate. L-Glutamate 5-semialdehyde + NADP+ + H2O <=> L-Glutamate + NADPH + H+ (R13148, EC 1.2.1.88). Catalysed by 1-pyrroline-5-carboxylate dehydrogenase: pruA (CGC53_02085).

## Polyamine biosynthesis, arginine => agmatine => putrescine => spermidine (module M00133, partly present)
1) L-Arginine => Agmatine. L-Arginine <=> Agmatine + CO2 (R00566, EC 4.1.1.19). Catalysed by arginine decarboxylase: CGC53_00600.
2) Agmatine => Putrescine. Agmatine + H2O <=> Putrescine + Urea (R01157, EC 3.5.3.11). Catalysed by agmatinase: speB (CGC53_11035).
3) New starting compound: S-Adenosyl-L-methionine => S-Adenosylmethioninamine. Reaction R00178. No gene is listed for this step.
4) S-Adenosylmethioninamine + Putrescine => Spermidine. Reaction R01920. No gene is listed for this step.

## Further reactions
* L-Ornithine <=> L-Glutamate 5-semialdehyde. L-Ornithine + 2-Oxoglutarate <=> L-Glutamate 5-semialdehyde + L-Glutamate (R00667, EC 2.6.1.13). Catalysed by ornithine--oxo-acid transaminase: rocD (CGC53_08805).
* Putrescine => N-Acetylputrescine. Acetyl-CoA + Putrescine <=> CoA + N-Acetylputrescine (R01154, EC 2.3.1.57). Catalysed by diamine N-acetyltransferase: CGC53_02530.
* L-Glutamate 5-semialdehyde => L-Glutamate. L-Glutamate 5-semialdehyde + NAD+ + H2O <=> L-Glutamate + NADH + H+ (R00245, EC 1.2.1.88). Catalysed by 1-pyrroline-5-carboxylate dehydrogenase: pruA.
* (S)-1-Pyrroline-5-carboxylate => L-Glutamate. (S)-1-Pyrroline-5-carboxylate + NAD+ + 2 H2O <=> L-Glutamate + NADH + H+ (R00707, EC 1.2.1.88). Catalysed by 1-pyrroline-5-carboxylate dehydrogenase: pruA.
* L-4-Hydroxyglutamate semialdehyde => L-erythro-4-Hydroxyglutamate. L-erythro-4-Hydroxyglutamate + NADH + H+ <=> L-4-Hydroxyglutamate semialdehyde + NAD+ + H2O (R05051, EC 1.2.1.88). Catalysed by 1-pyrroline-5-carboxylate dehydrogenase: pruA.
* L-erythro-4-Hydroxyglutamate => (4R)-4-Hydroxy-2-oxoglutarate. L-erythro-4-Hydroxyglutamate + 2-Oxoglutarate <=> (4R)-4-Hydroxy-2-oxoglutarate + L-Glutamate (R05052, EC 2.6.1.1). Catalysed by aspartate aminotransferase: CGC53_02485, CGC53_11010.
* L-1-Pyrroline-3-hydroxy-5-carboxylate => L-erythro-4-Hydroxyglutamate. L-1-Pyrroline-3-hydroxy-5-carboxylate + NAD+ + 2 H2O <=> L-erythro-4-Hydroxyglutamate + NADH + H+ (R04444, EC 1.2.1.88). Catalysed by 1-pyrroline-5-carboxylate dehydrogenase: pruA.
* L-1-Pyrroline-3-hydroxy-5-carboxylate => L-erythro-4-Hydroxyglutamate. L-1-Pyrroline-3-hydroxy-5-carboxylate + NADP+ + 2 H2O <=> L-erythro-4-Hydroxyglutamate + NADPH + H+ (R04445, EC 1.2.1.88). Catalysed by 1-pyrroline-5-carboxylate dehydrogenase: pruA.

## Modules complete in this genome
* Proline degradation, proline => glutamate (M00970)
